Glycerol degradation via glycerol kinase pathway in Hydrotalea sandarakina

Class: Polyol metabolism. Proteins placed by automatic annotation (unreviewed entries).

Sub-pathway: sn-glycerol 3-phosphate from glycerol
Step 1 of 1: glycerol kinase (EC 2.7.1.30). Genes: glpK (LX80_01420, A0A2W7TKL5)
  glycerol + ATP = sn-glycerol 3-phosphate + ADP + H(+) [RHEA:21644]
